L-lysine biosynthesis via DAP pathway in Cuniculiplasma divulgatum

Class: Amino-acid biosynthesis. Proteins placed by automatic annotation (unreviewed entries).

Sub-pathway: L-lysine from DL-2,6-diaminopimelate
Step 1 of 1: diaminopimelate decarboxylase (EC 4.1.1.20). Genes: lysA (CPM_1647, A0A1R4A8Z3)
  meso-2,6-diaminopimelate + H(+) = L-lysine + CO2 [RHEA:15101]
